A KEGG organism pathway
Organism: Moraxella nonliquefaciens (Prokaryotes > Bacteria > other Gammaproteobacteria > Moraxella)
The steps and any description are KEGG's general ones. This genome's genes are matched to them by orthology.
Only part of this genome's gene assignments is listed here.

## Reactions
Palmitoyl-CoA => Hexadecanoic acid. Palmitoyl-CoA + H2O <=> CoA + Hexadecanoic acid (R01274, EC 3.1.2.2, 3.1.2.-). Catalysed by acyl-CoA thioesterase I: I6G26_07360.
Stearoyl-CoA => Oleoyl-CoA. Stearoyl-CoA + 2 Ferrocytochrome b5 + Oxygen + 2 H+ <=> Oleoyl-CoA + 2 Ferricytochrome b5 + 2 H2O (R02222, EC 1.14.19.1). Catalysed by stearoyl-CoA desaturase (Delta-9 desaturase): I6G26_03765.
Palmitoyl-CoA => Palmitoleoyl-CoA. Palmitoyl-CoA + 2 Ferrocytochrome b5 + Oxygen + 2 H+ <=> Palmitoleoyl-CoA + 2 Ferricytochrome b5 + 2 H2O (R12173, EC 1.14.19.1). Catalysed by stearoyl-CoA desaturase (Delta-9 desaturase): I6G26_03765.

Name of this pathway: Biosynthesis of unsaturated fatty acids - Moraxella nonliquefaciens
KEGG pathway mnn01040
Class: Metabolism > Lipid metabolism
